Type III secretion system in Candidatus Falkowbacteria bacterium

Genome GCA_016699775.1 (Other_Bacteria); 1 of 37 orthologous groups present.

- YopM, Type III secretion system effector YopM, contains leucine-rich repeats (COG4886): IPN41_00535 (QQS60455.1, 175 aa)
Not found in this genome: FlgN (COG3418), MltE (COG0741), LcrH (COG6021), LcrQ (COG6030), SctA (COG6009), SctB (COG6010), SctD (COG6011), SctE (COG5613), SctF (COG6012), SctG (COG3126), SctI (COG6013), SctJ (COG4669), SctK (COG6014), SctL (COG1317), SctN (COG1157), SctO (COG6015), SctP (COG6016), SctQ (COG1886), SctR (COG4790), SctS (COG4794), SctT (COG4791), SctU (COG4792), SctV (COG4789), SctW (COG6017), SycN (COG6023), TyeA (COG6024), YlqH (COG2257), YopE (COG6025), YopH (COG5599), YopP (COG6026), YopR (COG6028), YopT (COG6029), YscB (COG6020), YscE (COG6019), YscG (COG6018), YscX (COG6022)
